C5-Branched dibasic acid metabolism - Acetivibrio saccincola
KEGG pathway hsc00660
Organism: Acetivibrio saccincola (Prokaryotes > Bacteria > Clostridia > Acetivibrio)
Derived from the reference map by orthology, which does not show that the pathway is active here.
Class: Metabolism > Carbohydrate metabolism

Isoleucine biosynthesis, pyruvate => 2-oxobutanoate (module M00535, partly present)
1. Pyruvate => (R)-2-Methylmalate. Reaction R07399. No gene is listed for this step.
2. (R)-2-Methylmalate <=> 2-Methylmaleate. (R)-2-Methylmalate <=> 2-Methylmaleate + H2O (R03896, EC 4.2.1.35). Catalysed by 3-isopropylmalate/(R)-2-methylmalate dehydratase large subunit: dmdA (HVS_03435); 3-isopropylmalate/(R)-2-methylmalate dehydratase small subunit: leuD (HVS_03440).
3. 2-Methylmaleate <=> D-erythro-3-Methylmalate. 2-Methylmaleate + H2O <=> D-erythro-3-Methylmalate (R03898, EC 4.2.1.35). Catalysed by 3-isopropylmalate/(R)-2-methylmalate dehydratase large subunit: dmdA; 3-isopropylmalate/(R)-2-methylmalate dehydratase small subunit: leuD.
4. D-erythro-3-Methylmalate <=> 2-Oxobutanoate. 2-Oxobutanoate + CO2 + NADH + H+ <=> D-erythro-3-Methylmalate + NAD+ (R00994, EC 1.1.1.85). Catalysed by 3-isopropylmalate dehydrogenase: leuB1 (HVS_06120), leuB2 (HVS_15015).

Further reactions
Pyruvate => (S)-2-Acetolactate. (S)-2-Acetolactate + CO2 <=> 2 Pyruvate (R00226, EC 2.2.1.6). Catalysed by acetolactate synthase I/II/III large subunit: ilvB2 (HVS_13220), ilvB1 (HVS_01175); acetolactate synthase I/III small subunit: ilvH (HVS_01180).
